Organism: Amycolatopsis dendrobii. Proteins placed by automatic annotation (unreviewed entries).

Sub-pathway: dUMP from dCTP
Step 1 of 1: dCTP deaminase (dUMP-forming) (EC 3.5.4.30). Genes: dcd (H4281_22365, A0A7W3W028)
  dCTP + 2 H2O = dUMP + NH4(+) + diphosphate [RHEA:19205]

Sub-pathway: dUMP from dCTP (dUTP route)
Step 2 of 2: dUTP diphosphatase (EC 3.6.1.23). Genes: dut (H4281_09770, A0A7W3VUF8)
  dUTP + H2O = dUMP + diphosphate + H(+) [RHEA:10248]

Pathway: dUMP biosynthesis (pyrimidine metabolism) in Amycolatopsis dendrobii.
